Purine nucleoside salvage in Aeromicrobium phoceense

Class: Purine metabolism. Proteins placed by automatic annotation (unreviewed entries).

Member: purine-nucleoside phosphorylase (EC 2.4.2.1). Genes: H1W00_00620 (A0A838XAV9)
  a purine 2'-deoxy-D-ribonucleoside + phosphate = a purine nucleobase + 2-deoxy-alpha-D-ribose 1-phosphate [RHEA:36431]
